Terpenoid backbone biosynthesis in Corynebacterium canis
Subsystem of 679663.3 (emmamglass/ProbioticsAndWomensHealth), a genome-scale metabolic model of Corynebacterium canis. It holds 13 reactions and 14 genes.
The model file names no subsystems; reactions are grouped by the subsystem or pathway that their identifiers have in BiGG, VMH, KEGG or MetaCyc, so a group may be only a fragment of its pathway.
Gene identifiers with a prefix, such as cei:CEPID_07760, appear to be sequence matches in KEGG and can belong to other species.

1. (E)-4-hydroxy-3-methylbut-2-en-1-yl-diphosphate:oxidized ferredoxin, EC 1.17.7.1
   2-C-methyl-D-erythritol2-4-cyclodiphosphate + 2 H+ + 2 Reducedferredoxin <-> H2O + 1-Hydroxy-2-methyl-2-butenyl 4-diphosphate + 2 Oxidizedferredoxin  (cytosol)
   Genes: cei:CEPID_07760

2. (E)-4-hydroxy-3-methylbut-2-en-1-yl diphosphate reductase, EC 1.17.1.2
   1-Hydroxy-2-methyl-2-butenyl 4-diphosphate + NADH + H+ -> H2O + NAD + DMAPP  (cytosol)
   Genes: cvt:B843_05095 or sth:STH1670 or mtho:MOTHE_c13140

3. (2E,6E)-farnesyl diphosphate synthetase, EC 2.5.1.1
   DMAPP + Isopentenyldiphosphate -> PPi + H+ + Geranyldiphosphate  (cytosol)
   Genes: ccj:UL81_07885 or kfv:AS188_05110

4. (2E,6E)-farnesyl diphosphate synthase, EC 2.5.1.10
   Isopentenyldiphosphate + Geranyldiphosphate -> Farnesyldiphosphate + PPi + H+  (cytosol)
   Genes: ccj:UL81_07885 or kfv:AS188_05110

5. Trans,Trans-Farnesyl-Diphosphate:Isopentenyl-Diphosphate Farnesyltranstransferase, EC 2.5.1.29
   Isopentenyldiphosphate + Farnesyldiphosphate -> Geranylgeranyl diphosphate + PPi + H+  (cytosol)
   Genes: ccj:UL81_07885 or kfv:AS188_05110

6. Heppp Synthase, EC 2.5.1.30
   4 Isopentenyldiphosphate + Farnesyldiphosphate -> all-trans-Heptaprenyl diphosphate + 4 PPi + 4 H+  (cytosol)
   Genes: cpeg:CPELA_09760

7. Z-farnesyl diphosphate synthase, EC 2.5.1.68
   Isopentenyldiphosphate + Geranyldiphosphate -> (2Z,6E)-Farnesyl diphosphate + PPi + H+  (cytosol)
   Genes: caqu:CAQU_04415

8. Isopentenylpyrophosphate Isomerase, EC 5.3.3.2
   Isopentenyldiphosphate <-> DMAPP  (cytosol)
   Genes: cax:CATYP_07900

9. (E)-4-hydroxy-3-methylbut-2-en-1-yl diphosphate reductase, EC 1.17.1.2
   NADPH + H+ + 1-Hydroxy-2-methyl-2-butenyl 4-diphosphate -> H2O + NADP + Isopentenyldiphosphate  (cytosol)
   Genes: cvt:B843_05095 or sth:STH1670 or mtho:MOTHE_c13140

10. Di-Trans,Poly-Cis-Decaprenyl-Diphosphate:Isopentenyl-Diphosphate, EC 2.5.1.31
   trans,trans,cis-Geranylgeranyl diphosphate + 7 Isopentenyldiphosphate -> 7 PPi + 7 H+ + Bactoprenyl diphosphate  (cytosol)
   Genes: cef:CE2182

11. 1-Deoxy-D-xylulose-5-phosphate isomeroreductase, EC 1.1.1.267
   2-C-methyl-D-erythritol4-phosphate + NADP <-> 1-deoxy-D-xylulose5-phosphate + NADPH + H+  (cytosol)
   Genes: chm:B842_08140

12. Cdp-Me Kinase, EC 2.7.1.148
   4--cytidine5-diphospho-2-C-methyl-D-erythritol + ATP <-> 2-phospho-4--cytidine5-diphospho-2-C-methyl-D-erythritol + ADP + H+  (cytosol)
   Genes: chn:A605_04510 or rgl:CS053_13765

13. 2-C-methyl-D-erythritol 2,4-cyclodiphosphate synthase, EC 4.6.1.12
   CMP + 2-C-methyl-D-erythritol2-4-cyclodiphosphate -> 2-phospho-4--cytidine5-diphospho-2-C-methyl-D-erythritol  (cytosol)
   Genes: cei:CEPID_10665